One subsystem of Gut microbiome atlas model msp_0606, a genome-scale metabolic model of unclassified Ruminococcus (metagenomic species pangenome msp_0606): 151 reactions.
The model file names no subsystems; reactions are grouped by the subsystem or pathway that their identifiers have in BiGG, VMH, KEGG or MetaCyc, so a group may be only a fragment of its pathway.

- Cl- [boundary] <-> Cl- [cytosol]. t_Cl, no gene assigned.
- Sulfate [boundary] <-> Sulfate [cytosol]. t_Sulfate, no gene assigned.
- Cu2+ [boundary] <-> Cu2+ [cytosol]. t_Cu2+, no gene assigned.
- Mg [boundary] <-> Mg [cytosol]. t_Mg, no gene assigned.
- Ca2+ [boundary] <-> Ca2+ [cytosol]. t_Ca2+, no gene assigned.
- NH3 [boundary] <-> NH3 [cytosol]. t_NH3, no gene assigned.
- H2O [boundary] <-> H2O [cytosol]. t_H2O, no gene assigned.
- Biomass [boundary] <-> Biomass [cytosol]. t_Biomass, no gene assigned.
- D-Lactate [boundary] <-> D-Lactate [cytosol]. t_D-Lactate, no gene assigned.
- Ethanol [boundary] <-> Ethanol [cytosol]. t_Ethanol, no gene assigned.
- Formate [boundary] <-> Formate [cytosol]. t_Formate, no gene assigned.
- H2 [boundary] <-> H2 [cytosol]. t_H2, no gene assigned.
- Nitrite [boundary] <-> Nitrite [cytosol]. t_Nitrite, no gene assigned.
- Phosphate [boundary] <-> Phosphate [cytosol]. t_Phosphate, no gene assigned.
- Propionate [boundary] <-> Propionate [cytosol]. t_Propionate, no gene assigned.
- O2 [boundary] <-> O2 [cytosol]. t_O2, no gene assigned.
- D-Glucose [boundary] <-> D-Glucose [cytosol]. t_D-Glucose, no gene assigned.
- CO2 [boundary] <-> CO2 [cytosol]. t_CO2, no gene assigned.
- Acetate [boundary] <-> Acetate [cytosol]. t_Acetate, no gene assigned.
- Succinate [boundary] <-> Succinate [cytosol]. t_Succinate, no gene assigned.
- H2S [boundary] <-> H2S [cytosol]. t_H2S, no gene assigned.
- Fe2+ [boundary] <-> Fe2+ [cytosol]. t_Fe2, no gene assigned.
- fe3 [boundary] <-> fe3 [cytosol]. t_fe3, no gene assigned.
- Acetaldehyde [boundary] <-> Acetaldehyde [cytosol]. t_Acetaldehyde, no gene assigned.
- Adenosine [boundary] <-> Adenosine [cytosol]. t_Adenosine, no gene assigned.
- AMP [boundary] <-> AMP [cytosol]. t_AMP, no gene assigned.
- Amylotriose [boundary] <-> Amylotriose [cytosol]. t_Amylotriose, no gene assigned.
- BIOT [boundary] <-> BIOT [cytosol]. t_BIOT, no gene assigned.
- Cytidine [boundary] <-> Cytidine [cytosol]. t_Cytidine, no gene assigned.
- Cytosine [boundary] <-> Cytosine [cytosol]. t_Cytosine, no gene assigned.
- D-Alanine [boundary] <-> D-Alanine [cytosol]. t_DAlanine, no gene assigned.
- Deoxyadenosine [boundary] <-> Deoxyadenosine [cytosol]. t_Deoxyadenosine, no gene assigned.
- Deoxycytidine [boundary] <-> Deoxycytidine [cytosol]. t_Deoxycytidine, no gene assigned.
- Deoxyguanosine [boundary] <-> Deoxyguanosine [cytosol]. t_Deoxyguanosine, no gene assigned.
- Deoxyinosine [boundary] <-> Deoxyinosine [cytosol]. t_Deoxyinosine, no gene assigned.
- Deoxyuridine [boundary] <-> Deoxyuridine [cytosol]. t_Deoxyuridine, no gene assigned.
- D-Ribose [boundary] <-> D-Ribose [cytosol]. t_DRibose, no gene assigned.
- D-Serine [boundary] <-> D-Serine [cytosol]. t_DSerine, no gene assigned.
- Glycerol [boundary] <-> Glycerol [cytosol]. t_Glycerol, no gene assigned.
- GSH [boundary] <-> GSH [cytosol]. t_GSH, no gene assigned.
- Guanine [boundary] <-> Guanine [cytosol]. t_Guanine, no gene assigned.
- H2S2O3 [boundary] <-> H2S2O3 [cytosol]. t_H2S2O3, no gene assigned.
- Heme [boundary] <-> Heme [cytosol]. t_Heme, no gene assigned.
- Homocysteine [boundary] <-> Homocysteine [cytosol]. t_Homocysteine, no gene assigned.
- HYXN [boundary] <-> HYXN [cytosol]. t_HYXN, no gene assigned.
- Inosine [boundary] <-> Inosine [cytosol]. t_Inosine, no gene assigned.
- LACT [boundary] <-> LACT [cytosol]. t_LACT, no gene assigned.
- L-Alanine [boundary] <-> L-Alanine [cytosol]. t_LAlanine, no gene assigned.
- L-Arabinose [boundary] <-> L-Arabinose [cytosol]. t_LArabinose, no gene assigned.
- L-Arginine [boundary] <-> L-Arginine [cytosol]. t_LArginine, no gene assigned.
- L-Asparagine [boundary] <-> L-Asparagine [cytosol]. t_LAsparagine, no gene assigned.
- L-Aspartate [boundary] <-> L-Aspartate [cytosol]. t_LAspartate, no gene assigned.
- L-Cysteine [boundary] <-> L-Cysteine [cytosol]. t_LCysteine, no gene assigned.
- L-Glutamate [boundary] <-> L-Glutamate [cytosol]. t_LGlutamate, no gene assigned.
- L-Glutamine [boundary] <-> L-Glutamine [cytosol]. t_LGlutamine, no gene assigned.
- L-Histidine [boundary] <-> L-Histidine [cytosol]. t_LHistidine, no gene assigned.
- L-Inositol [boundary] <-> L-Inositol [cytosol]. t_LInositol, no gene assigned.
- L-Isoleucine [boundary] <-> L-Isoleucine [cytosol]. t_LIsoleucine, no gene assigned.
- L-Leucine [boundary] <-> L-Leucine [cytosol]. t_LLeucine, no gene assigned.
- L-Lysine [boundary] <-> L-Lysine [cytosol]. t_LLysine, no gene assigned.
- L-Methionine [boundary] <-> L-Methionine [cytosol]. t_LMethionine, no gene assigned.
- L-Phenylalanine [boundary] <-> L-Phenylalanine [cytosol]. t_LPhenylalanine, no gene assigned.
- L-Threonine [boundary] <-> L-Threonine [cytosol]. t_LThreonine, no gene assigned.
- L-Tryptophan [boundary] <-> L-Tryptophan [cytosol]. t_LTryptophan, no gene assigned.
- L-Tyrosine [boundary] <-> L-Tyrosine [cytosol]. t_LTyrosine, no gene assigned.
- L-Valine [boundary] <-> L-Valine [cytosol]. t_LValine, no gene assigned.
- Maltose [boundary] <-> Maltose [cytosol]. t_Maltose, no gene assigned.
- Niacin [boundary] <-> Niacin [cytosol]. t_Niacin, no gene assigned.
- Ornithine [boundary] <-> Ornithine [cytosol]. t_Ornithine, no gene assigned.
- PPi [boundary] <-> PPi [cytosol]. t_PPi, no gene assigned.
- Pyridoxol [boundary] <-> Pyridoxol [cytosol]. t_Pyridoxol, no gene assigned.
- XAN [boundary] <-> XAN [cytosol]. t_XAN, no gene assigned.
- 1,3-Propanediol [boundary] <-> 1,3-Propanediol [cytosol]. t_1,3Propanediol, no gene assigned.
- 5'-Deoxyadenosine [boundary] <-> 5'-Deoxyadenosine [cytosol]. t_5Deoxyadenosine, no gene assigned.
- Acetoacetate [boundary] <-> Acetoacetate [cytosol]. t_Acetoacetate, no gene assigned.
- Calomide [boundary] <-> Calomide [cytosol]. t_Calomide, no gene assigned.
- Cbl [boundary] <-> Cbl [cytosol]. t_Cbl, no gene assigned.
- Citrate [boundary] <-> Citrate [cytosol]. t_Citrate, no gene assigned.
- Cys-Gly [boundary] <-> Cys-Gly [cytosol]. t_CysGly, no gene assigned.
- Glycine [boundary] <-> Glycine [cytosol]. t_Glycine, no gene assigned.
- Glycolaldehyde [boundary] <-> Glycolaldehyde [cytosol]. t_Glycolaldehyde, no gene assigned.
- L-Proline [boundary] <-> L-Proline [cytosol]. t_LProline, no gene assigned.
- Maltohexaose [boundary] <-> Maltohexaose [cytosol]. t_Maltohexaose, no gene assigned.
- Methanol [boundary] <-> Methanol [cytosol]. t_Methanol, no gene assigned.
- N-Acetyl-D-glucosamine [boundary] <-> N-Acetyl-D-glucosamine [cytosol]. t_NAcetylDglucosamine, no gene assigned.
- PM [boundary] <-> PM [cytosol]. t_PM, no gene assigned.
- Putrescine [boundary] <-> Putrescine [cytosol]. t_Putrescine, no gene assigned.
- Pyridoxal [boundary] <-> Pyridoxal [cytosol]. t_Pyridoxal, no gene assigned.
- Riboflavin [boundary] <-> Riboflavin [cytosol]. t_Riboflavin, no gene assigned.
- Sorbitol [boundary] <-> Sorbitol [cytosol]. t_Sorbitol, no gene assigned.
- Spermidine [boundary] <-> Spermidine [cytosol]. t_Spermidine, no gene assigned.
- Sucrose [boundary] <-> Sucrose [cytosol]. t_Sucrose, no gene assigned.
- Taurine [boundary] <-> Taurine [cytosol]. t_Taurine, no gene assigned.
- Thiamin [boundary] <-> Thiamin [cytosol]. t_Thiamin, no gene assigned.
- Thymidine [boundary] <-> Thymidine [cytosol]. t_Thymidine, no gene assigned.
- TRHL [boundary] <-> TRHL [cytosol]. t_TRHL, no gene assigned.
- Uracil [boundary] <-> Uracil [cytosol]. t_Uracil, no gene assigned.
- Uridine [boundary] <-> Uridine [cytosol]. t_Uridine, no gene assigned.
- Mn2+ [boundary] <-> Mn2+ [cytosol]. t_Mn2+, no gene assigned.
- Fumarate [boundary] <-> Fumarate [cytosol]. t_Fumarate, no gene assigned.
- Oxidized glutathione [boundary] <-> Oxidized glutathione [cytosol]. t_Oxidized glutathione, no gene assigned.
- Adenine [boundary] <-> Adenine [cytosol]. t_Adenine, no gene assigned.
- Nicotinamide [boundary] <-> Nicotinamide [cytosol]. t_Nicotinamide, no gene assigned.
- Co2+ [boundary] <-> Co2+ [cytosol]. t_Co2+, no gene assigned.
- D-Glutamate [boundary] <-> D-Glutamate [cytosol]. t_D-Glutamate, no gene assigned.
- Chorismate [boundary] <-> Chorismate [cytosol]. t_Chorismate, no gene assigned.
- Folate [boundary] <-> Folate [cytosol]. t_Folate, no gene assigned.
- N-Acetyl-D-mannosamine [boundary] <-> N-Acetyl-D-mannosamine [cytosol]. t_N-Acetyl-D-mannosamine, no gene assigned.
- Siroheme [boundary] <-> Siroheme [cytosol]. t_Siroheme, no gene assigned.
- Selenate [boundary] <-> Selenate [cytosol]. t_Selenate, no gene assigned.
- Menaquinone 7 [boundary] <-> Menaquinone 7 [cytosol]. t_Menaquinone 7, no gene assigned.
- NADH [cytosol] + 5 H+ [cytosol] + Menaquinone 7 [cytosol] -> NAD [cytosol] + mql7 [cytosol] + 4 H+ [extracellularC]. NADH dehydrogenase (menaquinone-7 & 4 protons) (EC 1.6.5.3), no gene assigned.
- NADH [cytosol] + 3 H+ [cytosol] + Menaquinone 7 [cytosol] -> NAD [cytosol] + mql7 [cytosol] + 2 H+ [extracellularC]. NADH dehydrogenase (Menaquinone 7 & 2 protons), no gene assigned.
- 2-Demethylmenaquinone 8 [boundary] <-> 2-Demethylmenaquinone 8 [cytosol]. t_2-Demethylmenaquinone 8, no gene assigned.
- NADH [cytosol] + 2-Demethylmenaquinone 8 [cytosol] + H+ [extracellularC] -> NAD [cytosol] + 2-Demethylmenaquinol 8 [cytosol]. NADH dehydrogenase (demethylmenaquinone-8 & 3 protons) (periplasm) (EC 1.6.5.3), no gene assigned.
- NADH [cytosol] + 3.8 H+ [cytosol] + 2-Demethylmenaquinone 8 [cytosol] -> NAD [cytosol] + 2-Demethylmenaquinol 8 [cytosol] + 2.8 H+ [extracellularC]. NADH dehydrogenase (demethylmenaquinone-8 & 2.8 protons) (EC 1.6.5.3), no gene assigned.
- Menaquinone 8 [boundary] <-> Menaquinone 8 [cytosol]. t_Menaquinone 8, no gene assigned.
- NADH [cytosol] + 4 H+ [cytosol] + Menaquinone 8 [cytosol] -> NAD [cytosol] + Menaquinol 8 [cytosol] + 3 H+ [extracellularC]. NADH dehydrogenase (menaquinone-8 & 3 protons) (periplasm) (EC 1.6.5.3), no gene assigned.
- NADH [cytosol] + 3 H+ [cytosol] + Menaquinone 8 [cytosol] -> NAD [cytosol] + Menaquinol 8 [cytosol] + 2 H+ [extracellularC]. NADH dehydrogenase (menaquinone-8 & 2 protons) (EC 1.6.5.3), no gene assigned.
- Ubiquinone-8 [boundary] <-> Ubiquinone-8 [cytosol]. t_Ubiquinone-8, no gene assigned.
- 2-Oxobutyrate [boundary] <-> 2-Oxobutyrate [cytosol]. t_2-Oxobutyrate, no gene assigned.
- 3MOP [boundary] <-> 3MOP [cytosol]. t_3MOP, no gene assigned.
- Neu5Ac [boundary] <-> Neu5Ac [cytosol]. t_Neu5Ac, no gene assigned.
- Glycerol-3-phosphate [boundary] <-> Glycerol-3-phosphate [cytosol]. t_Glycerol-3-phosphate, no gene assigned.
- H+ [boundary] <-> H+ [cytosol]. t_H+, no gene assigned.
- indol [boundary] <-> indol [cytosol]. t_indol, no gene assigned.
- Nicotinamide ribonucleotide [boundary] <-> Nicotinamide ribonucleotide [cytosol]. t_Nicotinamide ribonucleotide, no gene assigned.
- PAN [boundary] <-> PAN [cytosol]. t_PAN, no gene assigned.
- Pyridoxal phosphate [boundary] <-> Pyridoxal phosphate [cytosol]. t_Pyridoxal phosphate, no gene assigned.
- Zn2+ [boundary] <-> Zn2+ [cytosol]. t_Zn2+, no gene assigned.
- 1,2-Diacyl-sn-glycerol dioctadecanoyl [boundary] <-> 1,2-Diacyl-sn-glycerol dioctadecanoyl [cytosol]. t_1,2-Diacyl-sn-glycerol dioctadecanoyl, no gene assigned.
- meso-2,6-Diaminopimelate [boundary] <-> meso-2,6-Diaminopimelate [cytosol]. t_meso-2,6-Diaminopimelate, no gene assigned.
- L-Serine [boundary] <-> L-Serine [cytosol]. t_L-Serine, no gene assigned.
- D-Fructose [boundary] <-> D-Fructose [cytosol]. t_D-Fructose, no gene assigned.
- D-Mannose [boundary] <-> D-Mannose [cytosol]. t_D-Mannose, no gene assigned.
- beta D-Galactose [boundary] <-> beta D-Galactose [cytosol]. t_beta D-Galactose, no gene assigned.
- L-Fucose [boundary] <-> L-Fucose [cytosol]. t_L-Fucose, no gene assigned.
- Arabinan [boundary] <-> Arabinan [cytosol]. t_Arabinan, no gene assigned.
- Starch [boundary] <-> Starch [cytosol]. t_Starch, no gene assigned.
- octanoate [boundary] <-> octanoate [cytosol]. t_octanoate, no gene assigned.
- Melibiose [boundary] <-> Melibiose [cytosol]. t_Melibiose, no gene assigned.
- Amylose [boundary] <-> Amylose [cytosol]. t_Amylose, no gene assigned.
- Melitose [boundary] <-> Melitose [cytosol]. t_Raffinose_Melitose, no gene assigned.
- Isovaleric acid [boundary] <-> Isovaleric acid [cytosol]. t_Isovaleric_acid, no gene assigned.
- H2O2 [boundary] <-> H2O2 [cytosol]. t_H2O2, no gene assigned.
- NADH [cytosol] + 4 H+ [cytosol] + Ubiquinone-8 [cytosol] -> NAD [cytosol] + Ubiquinol-8 [cytosol] + 3 H+ [extracellularC]. NADH dehydrogenase (ubiquinone-8 & 3 protons) (periplasm) (EC 1.6.5.3), no gene assigned.
- QH2 [cytosol] -> Q [cytosol] + 2 H+ [extracellularC]. NADH:ubiquinone oxidoreductase (EC 1.6.5.3, 1.6.99.3), no gene assigned.
- NADH [cytosol] + 5 H+ [cytosol] + Ubiquinone-8 [cytosol] -> NAD [cytosol] + Ubiquinol-8 [cytosol] + 4 H+ [extracellularC]. NADH dehydrogenase (ubiquinone-8 & 4 protons) (EC 1.6.5.3), no gene assigned.
- NADH [cytosol] + 5 H+ [cytosol] + methylmenaquinone 7 [cytosol] -> NAD [cytosol] + methymenaquinol 7 [cytosol] + 4 H+ [extracellularC]. NADH dehydrogenase (methylmenaquinone-7 & 4 protons) (EC 1.6.5.3), no gene assigned.
- NADH [cytosol] + 4.5 H+ [cytosol] + Ubiquinone-8 [cytosol] -> NAD [cytosol] + Ubiquinol-8 [cytosol] + 3.5 H+ [extracellularC]. NADH dehydrogenase (ubiquinone-8 & 3.5 protons) (EC 1.6.5.3), no gene assigned.
- Sulfite [boundary] <-> Sulfite [cytosol]. t_Sulfite, no gene assigned.

Subsystem: Transport